# Mycolic acid biosynthesis - Achromobacter spanius
KEGG pathway asw00074
Organism: Achromobacter spanius (Prokaryotes > Bacteria > Betaproteobacteria > Achromobacter)
Derived from the reference map by orthology, which does not show that the pathway is active here.
Class: Metabolism > Lipid metabolism

[Reactions]
- Acetyl-CoA => Malonyl-CoA. ATP + Acetyl-CoA + HCO3- <=> ADP + Orthophosphate + Malonyl-CoA (R00742, EC 6.4.1.2). Catalysed by acetyl-CoA/propionyl-CoA/long-chain acyl-CoA carboxylase, biotin carboxylase, biotin carboxyl carrier protein: CVS48_18480.
- Malonyl-CoA + Acyl-carrier protein => Malonyl-[acyl-carrier protein]. Malonyl-CoA + Acyl-carrier protein <=> CoA + Malonyl-[acyl-carrier protein] (R01626, EC 2.3.1.39). Catalysed by [acyl-carrier-protein] S-malonyltransferase: fabD (CVS48_28320).
- Very-long-chain acyl-CoA => Very-long-chain alpha-carboxyacyl-CoA. ATP + Very-long-chain acyl-CoA + HCO3- <=> ADP + Orthophosphate + Very-long-chain alpha-carboxyacyl-CoA (R13256, EC 6.4.1.-). Catalysed by acetyl-CoA/propionyl-CoA/long-chain acyl-CoA carboxylase, biotin carboxylase, biotin carboxyl carrier protein: CVS48_18480.
- Apo-[acyl-carrier protein] => Acyl-carrier protein. CoA + Apo-[acyl-carrier protein] <=> Adenosine 3',5'-bisphosphate + Acyl-carrier protein (R01625, EC 2.7.8.7). Catalysed by holo-[acyl-carrier protein] synthase: CVS48_23255.

[Other genes on the map]
- CVS48_15470: acyl carrier protein [K02078]
- CVS48_15475: acyl carrier protein [K02078]
- CVS48_28310: acyl carrier protein [K02078]
